Pathway: Lipoic acid metabolism - Candidatus Nucleicultrix amoebiphila
KEGG pathway naf00785
Organism: Candidatus Nucleicultrix amoebiphila (Prokaryotes > Bacteria > Alphaproteobacteria > Nucleicultrix)
The steps and any description are KEGG's general ones. This genome's genes are matched to them by orthology.
Class: Metabolism > Metabolism of cofactors and vitamins

## Lipoic acid biosynthesis, plants and bacteria, octanoyl-ACP => dihydrolipoyl-E2/H (module M00881, complete in this genome)
(1) Octanoyl-[acp] => [Lipoyl-carrier protein E2]-N6-octanoyl-L-lysine. Octanoyl-[acp] + Lipoyl-carrier protein E2 <=> [Lipoyl-carrier protein E2]-N6-octanoyl-L-lysine + Acyl-carrier protein (R12427, EC 2.3.1.181). Catalysed by lipoyl(octanoyl) transferase: GQ61_05400.
(2) [Lipoyl-carrier protein E2]-N6-octanoyl-L-lysine => Enzyme N6-(dihydrolipoyl)lysine. [Lipoyl-carrier protein E2]-N6-octanoyl-L-lysine + [Fe-S] cluster scaffold protein carrying a [4Fe-4S]2+ cluster + 2 S-Adenosyl-L-methionine + 2 Reduced [2Fe-2S] ferredoxin + 8 H+ <=> Enzyme N6-(dihydrolipoyl)lysine + [Fe-S] cluster scaffold protein + 2 Hydrogen sulfide + 4 Fe2+ + 2 L-Methionine + 2 5'-Deoxyadenosine + 2 Oxidized [2Fe-2S] ferredoxin (R12423, EC 2.8.1.8). Catalysed by lipoyl synthase: GQ61_08880.
(3) From the substrate of step 1: Octanoyl-[acp] => [Glycine cleavage system H]-N6-octanoyl-L-lysine. Octanoyl-[acp] + Glycine cleavage system H <=> [Glycine cleavage system H]-N6-octanoyl-L-lysine + Acyl-carrier protein (R12428, EC 2.3.1.181). Catalysed by lipoyl(octanoyl) transferase: GQ61_05400.
(4) [Glycine cleavage system H]-N6-octanoyl-L-lysine => Dihydrolipoylprotein. [Glycine cleavage system H]-N6-octanoyl-L-lysine + [Fe-S] cluster scaffold protein carrying a [4Fe-4S]2+ cluster + 2 S-Adenosyl-L-methionine + 2 Reduced [2Fe-2S] ferredoxin + 8 H+ <=> Dihydrolipoylprotein + [Fe-S] cluster scaffold protein + 2 Hydrogen sulfide + 4 Fe2+ + 2 L-Methionine + 2 5'-Deoxyadenosine + 2 Oxidized [2Fe-2S] ferredoxin (R12424, EC 2.8.1.8). Catalysed by lipoyl synthase: GQ61_08880.

## Further reactions
- Pyruvate + Thiamin diphosphate => 2-(alpha-Hydroxyethyl)thiamine diphosphate. Pyruvate + Thiamin diphosphate <=> 2-(alpha-Hydroxyethyl)thiamine diphosphate + CO2 (R00014, EC 1.2.4.1). Catalysed by pyruvate dehydrogenase E1 component subunit beta: GQ61_02800.
- 2-(alpha-Hydroxyethyl)thiamine diphosphate + Enzyme N6-(lipoyl)lysine <=> [Dihydrolipoyllysine-residue acetyltransferase] S-acetyldihydrolipoyllysine + Thiamin diphosphate (R03270, EC 1.2.4.1). Catalysed by pyruvate dehydrogenase E1 component subunit beta: GQ61_02800.
- [Dihydrolipoyllysine-residue acetyltransferase] S-acetyldihydrolipoyllysine => Acetyl-CoA + Enzyme N6-(dihydrolipoyl)lysine. Acetyl-CoA + Enzyme N6-(dihydrolipoyl)lysine <=> CoA + [Dihydrolipoyllysine-residue acetyltransferase] S-acetyldihydrolipoyllysine (R02569, EC 2.3.1.12). Catalysed by pyruvate dehydrogenase E2 component (dihydrolipoyllysine-residue acetyltransferase): GQ61_02795.
- Enzyme N6-(dihydrolipoyl)lysine <=> Enzyme N6-(lipoyl)lysine. Enzyme N6-(dihydrolipoyl)lysine + NAD+ <=> Enzyme N6-(lipoyl)lysine + NADH + H+ (R07618, EC 1.8.1.4). Catalysed by dihydrolipoyl dehydrogenase: GQ61_00470, GQ61_08875.
- Dihydrolipoylprotein <=> Lipoylprotein. Dihydrolipoylprotein + NAD+ <=> Lipoylprotein + NADH + H+ (R03815, EC 1.8.1.4). Catalysed by dihydrolipoyl dehydrogenase: GQ61_00470, GQ61_08875.
- 2-Oxoglutarate + Thiamin diphosphate => 3-Carboxy-1-hydroxypropyl-ThPP. 2-Oxoglutarate + Thiamin diphosphate <=> 3-Carboxy-1-hydroxypropyl-ThPP + CO2 (R00621, EC 1.2.4.2). Catalysed by 2-oxoglutarate dehydrogenase E1 component: sucA (GQ61_00460).
- 3-Carboxy-1-hydroxypropyl-ThPP + Enzyme N6-(lipoyl)lysine <=> [Dihydrolipoyllysine-residue succinyltransferase] S-succinyldihydrolipoyllysine + Thiamin diphosphate (R03316, EC 1.2.4.2). Catalysed by 2-oxoglutarate dehydrogenase E1 component: sucA.
- [Dihydrolipoyllysine-residue succinyltransferase] S-glutaryldihydrolipoyllysine => Enzyme N6-(dihydrolipoyl)lysine + Glutaryl-CoA. Glutaryl-CoA + Enzyme N6-(dihydrolipoyl)lysine <=> CoA + [Dihydrolipoyllysine-residue succinyltransferase] S-glutaryldihydrolipoyllysine (R02571, EC 2.3.1.61). Catalysed by 2-oxoglutarate dehydrogenase E2 component (dihydrolipoamide succinyltransferase): GQ61_00465.
- [Dihydrolipoyllysine-residue succinyltransferase] S-succinyldihydrolipoyllysine => Succinyl-CoA + Enzyme N6-(dihydrolipoyl)lysine. Succinyl-CoA + Enzyme N6-(dihydrolipoyl)lysine <=> CoA + [Dihydrolipoyllysine-residue succinyltransferase] S-succinyldihydrolipoyllysine (R02570, EC 2.3.1.61). Catalysed by 2-oxoglutarate dehydrogenase E2 component (dihydrolipoamide succinyltransferase): GQ61_00465.

## Modules complete in this genome
- Lipoic acid biosynthesis, plants and bacteria, octanoyl-ACP => dihydrolipoyl-E2/H (M00881)
